# RNA processing > RNA modification > tRNA maturation > endoribonuclease (RNase Z)

Organism: Zea mays
Source: MapMan bin assignment (MapMan store resource 537)

Genes assigned to this bin (8):
LOC100217092, LOC100285786, LOC103625872, LOC103635013, LOC103637344, Zm00001d038279, Zm00001d042071, Zm00001d049568

Identifier: 16.2.4.5
Parent bin: RNA processing > RNA modification > tRNA maturation
